MapMan bin: External stimuli response > salinity > gibberellin-abscisic acid signalling pathways crosstalk
Species: Tarenaya hassleriana
Database: MapMan bin assignment (PLAZA 5.0)
Identifier: 26.6.2
Parent bin: External stimuli response > salinity
Child terms with annotated genes: External stimuli response > salinity > gibberellin-abscisic acid signalling pathways crosstalk > transcription factor (DELLA) (7); External stimuli response > salinity > gibberellin-abscisic acid signalling pathways crosstalk > ubiquitin protein ligase (XERICO) (5)

External stimuli response > salinity > gibberellin-abscisic acid signalling pathways crosstalk > transcription factor (DELLA) (7):
- THA.LOC104805072
- THA.LOC104805615
- THA.LOC104820834
- THA.LOC104822321
- THA.LOC104823777
- THA.LOC104824135
- THA.LOC104827240

External stimuli response > salinity > gibberellin-abscisic acid signalling pathways crosstalk > ubiquitin protein ligase (XERICO) (5):
- THA.LOC104808832
- THA.LOC104822440
- THA.LOC104815370
- THA.LOC104826635
- THA.LOC104819029
